Entner-Doudoroff pathway in Primorskyibacter sedentarius

Class: Carbohydrate metabolism. Proteins placed by automatic annotation (unreviewed entries).

Member: phosphogluconate dehydratase (EC 4.2.1.12). Genes: edd (EDD52_10168, A0A4R3JPD2)
  6-phospho-D-gluconate = 2-dehydro-3-deoxy-6-phospho-D-gluconate + H2O [RHEA:17277]
